Organism: Planktothrix agardhii No.976, genome GCF_904830935.1 (Cyanobacteriota); 1 of 1 orthologous groups of one pathway present.

- Eda, 2-keto-3-deoxy-6-phosphogluconate aldolase (COG0800; EC 4.1.2.14): NMG88_RS16005 (WP_026796031.1, 214 aa)

Pathway or system: Entner-Doudoroff pathway.
